Isopentenyl diphosphate biosynthesis via DXP pathway in Nostoc cycadae WK-1

Class: Isoprenoid biosynthesis. Proteins placed by automatic annotation (unreviewed entries).

Sub-pathway: isopentenyl diphosphate from 1-deoxy-D-xylulose 5-phosphate
Step 1 of 6: 1-deoxy-D-xylulose-5-phosphate reductoisomerase (EC 1.1.1.267). Genes: dxr (NCWK1_4427, A0A2H6LN54)
  2-C-methyl-D-erythritol 4-phosphate + NADP(+) = 1-deoxy-D-xylulose 5-phosphate + NADPH + H(+) [RHEA:13717]
Step 2 of 6: 2-C-methyl-D-erythritol 4-phosphate cytidylyltransferase (EC 2.7.7.60). Genes: ispD (NCWK1_4741, A0A2H6LP12)
  2-C-methyl-D-erythritol 4-phosphate + CTP + H(+) = 4-CDP-2-C-methyl-D-erythritol + diphosphate [RHEA:13429]
Step 3 of 6: 4-(cytidine 5'-diphospho)-2-C-methyl-D-erythritol kinase (EC 2.7.1.148). Genes: ispE (NCWK1_2350, A0A2H6LH84)
  4-CDP-2-C-methyl-D-erythritol + ATP = 4-CDP-2-C-methyl-D-erythritol 2-phosphate + ADP + H(+) [RHEA:18437]
Step 4 of 6: 2-C-methyl-D-erythritol 2,4-cyclodiphosphate synthase (EC 4.6.1.12). Genes: ispF (NCWK1_4588, A0A2H6LNM7)
  4-CDP-2-C-methyl-D-erythritol 2-phosphate = 2-C-methyl-D-erythritol 2,4-cyclic diphosphate + CMP [RHEA:23864]
Step 5 of 6: (E)-4-hydroxy-3-methylbut-2-enyl-diphosphate synthase (ferredoxin) (EC 1.17.7.1). Genes: ispG (NCWK1_1985, A0A2H6LG84)
  (2E)-4-hydroxy-3-methylbut-2-enyl diphosphate + 2 oxidized [2Fe-2S]-[ferredoxin] + H2O = 2-C-methyl-D-erythritol 2,4-cyclic diphosphate + 2 reduced [2Fe-2S]-[ferredoxin] + H(+) [RHEA:26119]
Step 6 of 6: 4-hydroxy-3-methylbut-2-enyl diphosphate reductase (EC 1.17.7.4). Genes: ispH (NCWK1_5270, A0A2H6LQJ2)
  dimethylallyl diphosphate + 2 oxidized [2Fe-2S]-[ferredoxin] + H2O = (2E)-4-hydroxy-3-methylbut-2-enyl diphosphate + 2 reduced [2Fe-2S]-[ferredoxin] + 2 H(+) [RHEA:24825]
  isopentenyl diphosphate + 2 oxidized [2Fe-2S]-[ferredoxin] + H2O = (2E)-4-hydroxy-3-methylbut-2-enyl diphosphate + 2 reduced [2Fe-2S]-[ferredoxin] + 2 H(+) [RHEA:24488]
